Inorganic Ion Transport and Metabolism in Cystobacter fuscus DSM 2262
Subsystem of EMBL GEMs Cystobacter fuscus DSM 2262, a genome-scale metabolic model of Cystobacter fuscus DSM 2262. It holds 52 reactions and 42 genes.
The model file names no subsystems; reactions are grouped by the subsystem or pathway that their identifiers have in BiGG, VMH, KEGG or MetaCyc, so a group may be only a fragment of its pathway.

1. Calcium / sodium antiporter (1:1)
   Calcium [cytosol] + Sodium [periplasm] ⇌ Sodium [cytosol] + Calcium [periplasm]
   Genes: WP_002620963.1

2. Chloride transport out via proton antiport (2:1) (periplasm)
   H+ [cytosol] + 2 Chloride [periplasm] → 2 Chloride [cytosol] + H+ [periplasm]
   Genes: WP_081713553.1

3. Cuprous Oxidase (Cu+1), EC 1.16.3
   4 Cu+ + 4 H+ + O2 → 4 Cu2+ + 2 H2O  (periplasm)
   Genes: WP_002622660.1 or WP_002631197.1 or WP_081713693.1

4. Copper (Cu+2) ABC transporter (periplasm), EC 3.6.3.4
   ATP [cytosol] + Cu2+ [cytosol] + H2O [cytosol] → ADP [cytosol] + H+ [cytosol] + Phosphate [cytosol] + Cu2+ [periplasm]
   Genes: WP_002627055.1 or WP_002631028.1

5. 23dhbsz3  Fe III import
   H+ [periplasm] + 2-3-dihydroxybenzoylserine trimer-Fe-III [extracellular space] → H+ [cytosol] + 2-3-dihydroxybenzoylserine trimer-Fe-III [periplasm]

6. 23dhbsz3 Fe III transport via ABC system periplasm
   ATP [cytosol] + H2O [cytosol] + 2-3-dihydroxybenzoylserine trimer-Fe-III [periplasm] → ADP [cytosol] + H+ [cytosol] + Phosphate [cytosol] + 2-3-dihydroxybenzoylserine trimer-Fe-III [cytosol]

7. Fe3dhbzs3 Fe III reduction and offloading
   Reduced riboflavin + 2 2-3-dihydroxybenzoylserine trimer-Fe-III → 2 Fe2+ + 2 H+ + Riboflavin + 2 2-3-dihydroxybenzoylserine trimer  (cytosol)

8. 23DHBS polymer hydrolase
   H2O + 2-3-dihydroxybenzoylserine trimer → 2,3-dihydroxybenzoylserine + 2-3-dihydroxybenzoylserine dimer  (cytosol)

9. 23DHBS polymer hydrolase
   H2O + 2-3-dihydroxybenzoylserine dimer → 2 2,3-dihydroxybenzoylserine  (cytosol)

10. Iron (Fe+2) transport out via proton antiport (periplasm)
   Fe2+ [cytosol] + H+ [periplasm] → H+ [cytosol] + Fe2+ [periplasm]
   Genes: WP_002627265.1

11. Iron (II) transport via ABC system (periplasm)
   ATP [cytosol] + H2O [cytosol] + Fe2+ [periplasm] → ADP [cytosol] + Fe2+ [cytosol] + H+ [cytosol] + Phosphate [cytosol]
   Genes: WP_002623390.1 or WP_043430199.1

12. Ferroxidase, EC 1.16.3.1
   4 Fe2+ + 4 H+ + O2 → 4 Fe3+ + 2 H2O  (periplasm)
   Genes: WP_002622660.1 or WP_002631197.1 or WP_081713693.1

13. Glycosyl transferase
   Enterochelin + UDPglucose → H+ + UDP + Enterobactin monoglycosylated  (cytosol)
   Genes: WP_002628537.1

14. Glycosyl transferase
   UDPglucose + Enterobactin monoglycosylated → H+ + UDP + Salmochelin-S4  (cytosol)
   Genes: WP_002628537.1

15. FMNH2-dependent monooxygenase, EC 1.14.14.5
   Reduced FMN + Isethionic acid + O2 → FMN + Glycolaldehyde + H+ + H2O + Sulfite  (cytosol)
   Genes: WP_002620762.1

16. FMNH2-dependent monooxygenase (methanesulfonate), EC 1.14.14.5
   Reduced FMN + Methanesulfonate + O2 → Formaldehyde + FMN + H+ + H2O + Sulfite  (cytosol)
   Genes: WP_002620762.1

17. FMNH2-dependent monooxygenase (ethanesulfonate)
   Ethanesulfonate + Reduced FMN + O2 → Acetaldehyde + FMN + H+ + H2O + Sulfite  (cytosol)
   Genes: WP_002620762.1

18. FMNH2-dependent monooxygenase (butanesulfonate), EC 1.14.14.5
   Butanesulfonate + Reduced FMN + O2 → Butanal + FMN + H+ + H2O + Sulfite  (cytosol)
   Genes: WP_002620762.1

19. FMNH2-dependent monooxygenase (sulfoacetate)
   Reduced FMN + O2 + Sulfoacetate → FMN + Glyoxylate + H+ + H2O + Sulfite  (cytosol)
   Genes: WP_002620762.1

20. Enterochelin transport (secretion periplasm)
   Enterochelin [periplasm] + H+ [periplasm] → H+ [cytosol] + Enterochelin [extracellular space]
   Genes: WP_002622781.1

21. Mercury (Hg+2) ABC transporter (periplasm)
   ATP [cytosol] + H2O [cytosol] + Hg2+ [cytosol] → ADP [cytosol] + H+ [cytosol] + Phosphate [cytosol] + Hg2+ [periplasm]
   Genes: WP_002631028.1

22. Mercury (Hg+2) transport out via proton antiport (periplasm)
   Hg2+ [cytosol] + H+ [periplasm] → H+ [cytosol] + Hg2+ [periplasm]
   Genes: WP_002627265.1

23. Magnesium (Mg+2) ABC transporter (ubtake, periplasm), EC 3.6.3.2
   ATP [cytosol] + H2O [cytosol] + Magnesium [periplasm] → ADP [cytosol] + H+ [cytosol] + Magnesium [cytosol] + Phosphate [cytosol]
   Genes: WP_002622465.1 or WP_002623772.1 or WP_002625111.1

24. Manganese (Mn+2) transport out via proton antiport (periplasm)
   Mn2+ [cytosol] + H+ [periplasm] → H+ [cytosol] + Mn2+ [periplasm]
   Genes: WP_002627265.1 or WP_002629061.1

25. Molybdate transport via ABC system (periplasm), EC 3.6.3.29
   ATP [cytosol] + H2O [cytosol] + Molybdate [periplasm] → ADP [cytosol] + H+ [cytosol] + Molybdate [cytosol] + Phosphate [cytosol]
   Genes: WP_002622497.1 and WP_002622499.1 and WP_002622500.1 and WP_043430808.1

26. Sodium proton antiporter (H:NA is 2) (periplasm)
   Sodium [cytosol] + 2 H+ [periplasm] → 2 H+ [cytosol] + Sodium [periplasm]
   Genes: WP_043429244.1

27. Sodium transport out via proton antiport (cytoplasm to periplasm)
   Sodium [cytosol] + H+ [periplasm] → H+ [cytosol] + Sodium [periplasm]
   Genes: WP_002622057.1 or WP_002626510.1 or WP_002628776.1 or WP_002629162.1

28. Ammonia reversible transport (periplasm)
   Ammonium [periplasm] ⇌ Ammonium [cytosol]
   Genes: none (spontaneous)

29. NO transport (diffusion)
   Nitric oxide [periplasm] ⇌ Nitric oxide [cytosol]
   Genes: none (spontaneous)

30. O2 transport via diffusion (periplasm)
   O2 [periplasm] ⇌ O2 [cytosol]
   Genes: none (spontaneous)

31. Phosphate reversible transport via symport (periplasm)
   H+ [periplasm] + Phosphate [periplasm] ⇌ H+ [cytosol] + Phosphate [cytosol]
   Genes: WP_002622463.1

32. Salmochelin S4 Fe III transport via ABC system periplasm
   ATP [cytosol] + H2O [cytosol] + Salmochelin-S4-Fe-III [periplasm] → ADP [cytosol] + H+ [cytosol] + Phosphate [cytosol] + Salmochelin-S4-Fe-III [cytosol]

33. Salmochelin S4 Fe III reduction Fe III unloading
   FADH2 + 2 Salmochelin-S4-Fe-III → FAD + 2 Fe2+ + 2 H+ + 2 Salmochelin-S4  (cytosol)

34. Salmochelin S4 transport secretion periplasm
   H+ [periplasm] + Salmochelin-S4 [periplasm] → H+ [cytosol] + Salmochelin-S4 [extracellular space]

35. Sulfate transport in via proton symport (periplasm to cytoplasm)
   H+ [periplasm] + Sulfate [periplasm] → H+ [cytosol] + Sulfate [cytosol]
   Genes: WP_051256454.1

36. Sulfate transport via ABC system (periplasm), EC 3.6.3.25
   ATP [cytosol] + H2O [cytosol] + Sulfate [periplasm] → ADP [cytosol] + H+ [cytosol] + Phosphate [cytosol] + Sulfate [cytosol]
   Genes: WP_002622497.1 and WP_002622499.1 and WP_002622500.1 and WP_043430808.1

37. Thiosulfate transport via ABC system (periplasm), EC 3.6.3.25
   ATP [cytosol] + H2O [cytosol] + Thiosulfate [periplasm] → ADP [cytosol] + H+ [cytosol] + Phosphate [cytosol] + Thiosulfate [cytosol]
   Genes: WP_002622497.1 and WP_002622499.1 and WP_002622500.1 and WP_043430808.1

38. Cadmium (Cd+2) ABC transporter (periplasm), EC 3.6.3.46
   ATP [cytosol] + Cadmium [cytosol] + H2O [cytosol] → ADP [cytosol] + H+ [cytosol] + Phosphate [cytosol] + Cadmium [periplasm]
   Genes: WP_002631028.1

39. Cadmium (+2) transport in via permease (no H+)
   Cadmium [periplasm] → Cadmium [cytosol]

40. Cadmium (Cd+2) transport out via proton antiport (periplasm)
   Cadmium [cytosol] + H+ [periplasm] → H+ [cytosol] + Cadmium [periplasm]
   Genes: WP_002627265.1 or WP_002629061.1

41. Cobalt (Co+2) ABC transporter (periplasm)
   ATP [cytosol] + Co2+ [cytosol] + H2O [cytosol] → ADP [cytosol] + H+ [cytosol] + Phosphate [cytosol] + Co2+ [periplasm]
   Genes: WP_002631028.1

42. Cobalt II transport via ABC system periplasm I
   ATP [cytosol] + H2O [cytosol] + Co2+ [periplasm] → ADP [cytosol] + Co2+ [cytosol] + H+ [cytosol] + Phosphate [cytosol]
   Genes: WP_002628296.1 and WP_002628299.1 and WP_081714106.1 and WP_081714107.1

43. Cobalt (Co+2) transport out via proton antiport (periplasm)
   Co2+ [cytosol] + H+ [periplasm] → H+ [cytosol] + Co2+ [periplasm]
   Genes: WP_002627265.1 or WP_002629061.1

44. Potassium ABC transporter (periplasm), EC 3.6.3.12
   ATP [cytosol] + H2O [cytosol] + Potassium [periplasm] → ADP [cytosol] + H+ [cytosol] + Potassium [cytosol] + Phosphate [cytosol]
   Genes: WP_002628512.1 and WP_002628514.1 and WP_002628516.1

45. Potassium transport out via proton antiport (periplasm)
   Potassium [cytosol] + H+ [periplasm] → H+ [cytosol] + Potassium [periplasm]
   Genes: WP_002621893.1 or WP_002629162.1 or WP_002629658.1

46. Potassium transport in via proton symport (periplasm)
   H+ [periplasm] + Potassium [periplasm] → H+ [cytosol] + Potassium [cytosol]
   Genes: WP_002622056.1 or WP_002625658.1

47. Nickle (Ni+2) ABC transporter (periplasm), EC 3.6.3.24
   ATP [cytosol] + H2O [cytosol] + Nickel [cytosol] → ADP [cytosol] + H+ [cytosol] + Phosphate [cytosol] + Nickel [periplasm]
   Genes: WP_002631028.1

48. Nickel transport via ABC system (uptake, periplasm), EC 3.6.3.24
   ATP [cytosol] + H2O [cytosol] + Nickel [periplasm] → ADP [cytosol] + H+ [cytosol] + Nickel [cytosol] + Phosphate [cytosol]
   Genes: WP_002623772.1

49. Nickle (Ni+2) transport out via proton antiport (periplasm)
   Nickel [cytosol] + H+ [periplasm] → H+ [cytosol] + Nickel [periplasm]
   Genes: WP_002627265.1 or WP_002629061.1

50. Zinc (Zn+2) ABC transporter, efflux (periplasm), EC 3.6.3.5
   ATP [cytosol] + H2O [cytosol] + Zinc [cytosol] → ADP [cytosol] + H+ [cytosol] + Phosphate [cytosol] + Zinc [periplasm]
   Genes: WP_002631028.1

51. Zinc (Zn+2) transport via ABC system (periplasm), EC 3.6.3.5
   ATP [cytosol] + H2O [cytosol] + Zinc [periplasm] → ADP [cytosol] + H+ [cytosol] + Phosphate [cytosol] + Zinc [cytosol]
   Genes: WP_002624089.1 and WP_002624092.1 and WP_002626989.1

52. Zinc (Zn+2) transport out via proton antiport (periplasm)
   Zinc [cytosol] + H+ [periplasm] → H+ [cytosol] + Zinc [periplasm]
   Genes: WP_002627265.1 or WP_002629061.1